Organism: Actinidia chinensis
Source: MapMan bin assignment (PLAZA 5.0)

Component POLD1 (1):
Actinidia06606

Component POLD2 (1):
Actinidia22035

Component POLD3 (2):
Actinidia07509, Actinidia12591

Component POLD4 (2):
Actinidia04559, Actinidia33802

MapMan bin: Cell cycle organisation > DNA replication > elongation > DNA polymerase delta complex
Identifier: 13.2.3.2
Parent bin: Cell cycle organisation > DNA replication > elongation
Child terms with annotated genes: Cell cycle organisation > DNA replication > elongation > DNA polymerase delta complex > component POLD1 (1); Cell cycle organisation > DNA replication > elongation > DNA polymerase delta complex > component POLD2 (1); Cell cycle organisation > DNA replication > elongation > DNA polymerase delta complex > component POLD3 (2); Cell cycle organisation > DNA replication > elongation > DNA polymerase delta complex > component POLD4 (2)
